One subsystem of EMBL GEMs Stenotrophomonas chelatiphaga DSM 21508, a genome-scale metabolic model of Stenotrophomonas chelatiphaga DSM 21508: 12 reactions and 13 genes.
The model file names no subsystems; reactions are grouped by the subsystem or pathway that their identifiers have in BiGG, VMH, KEGG or MetaCyc, so a group may be only a fragment of its pathway.

1. Alkaline phosphatase  Dihydroneopterin, EC 3.1.3.1
   2-Amino-4-hydroxy-6-(erythro-1,2,3-trihydroxypropyl)dihydropteridine triphosphate + 3 H2O => Dihydroneopterin + 2 H+ + 3 Phosphate  (cytosol)
   Genes: WP_057508794.1

2. Dihydrofolate reductase
   7,8-Dihydrofolate + Nicotinamide adenine dinucleotide phosphate <=> Nicotinamide adenine dinucleotide phosphate - reduced + Folate  (cytosol)
   Genes: WP_057687303.1

3. Glycolaldehyde dehydrogenase, EC 1.2.1.21
   Glycolaldehyde + H2O + Nicotinamide adenine dinucleotide => Glycolate + 2 H+ + Nicotinamide adenine dinucleotide - reduced  (cytosol)

4. 2-amino-4-hydroxy-6-hydroxymethyldihydropteridine diphosphokinase
   ATP + 2 Amino 4 hydroxy 6 hydroxymethyl 7 8 dihydropteridine => AMP + H+ + 2 Amino 4 hydroxy 6 hydroxymethyl 7 8 dihydropteridine diphosphate  (cytosol)
   Genes: WP_057508161.1

5. Dihydropteroate synthase, EC 2.5.1.15
   4-Aminobenzoate + 2 Amino 4 hydroxy 6 hydroxymethyl 7 8 dihydropteridine diphosphate => Dihydropteroate + Diphosphate  (cytosol)
   Genes: WP_057687587.1

6. Aminomethyltransferase, EC 2.1.2.10
   5-Formyltetrahydrofolate + H+ => H2O + 5,10-Methenyltetrahydrofolate  (cytosol)
   Genes: WP_057509187.1

7. Methenyltetrahydrofolate cyclohydrolase, EC 3.5.4.9
   H2O + 5,10-Methenyltetrahydrofolate <=> 10-Formyltetrahydrofolate + H+  (cytosol)
   Genes: WP_057506704.1

8. Formyltetrahydrofolate deformylase, EC 3.5.1.10
   10-Formyltetrahydrofolate + H2O => Formate + H+ + 5,6,7,8-Tetrahydrofolate  (cytosol)
   Genes: WP_057507579.1

9. Glycine Cleavage System, EC 2.1.2.10
   Glycine + Nicotinamide adenine dinucleotide + 5,6,7,8-Tetrahydrofolate => CO2 + 5,10-Methylenetetrahydrofolate + Nicotinamide adenine dinucleotide - reduced + Ammonium  (cytosol)
   Genes: WP_057508105.1 and WP_057509138.1 and WP_057687194.1 and WP_057687195.1

10. Methylenetetrahydrofolate dehydrogenase (NADP), EC 1.5.1.5
   5,10-Methylenetetrahydrofolate + Nicotinamide adenine dinucleotide phosphate <=> 5,10-Methenyltetrahydrofolate + Nicotinamide adenine dinucleotide phosphate - reduced  (cytosol)
   Genes: WP_057506704.1

11. Tetrahydrofolate aminomethyltransferase, EC 2.1.2.10
   H2O + 5,10-Methenyltetrahydrofolate => 5-Formyltetrahydrofolate + H+  (cytosol)
   Genes: WP_057507786.1

12. 5 10 methylenetetrahydrofolatereductase  NADPH, EC 1.5.1.20
   2 H+ + 5,10-Methylenetetrahydrofolate + Nicotinamide adenine dinucleotide phosphate - reduced => 5-Methyltetrahydrofolate + Nicotinamide adenine dinucleotide phosphate  (cytosol)
   Genes: WP_057507844.1

Genes: WP_057508794.1, WP_057687303.1, WP_057687587.1, WP_057509187.1, WP_057507579.1, WP_057508105.1, WP_057509138.1, WP_057687194.1, WP_057687195.1, WP_057508161.1, WP_057506704.1, WP_057507844.1, WP_057507786.1

Subsystem: Folate Metabolism